EMBL GEMs Hoeflea phototrophica DFL 43: Alternate Carbon Metabolism
Organism: Hoeflea phototrophica DFL 43
104 reactions and 115 genes.
The model file names no subsystems; reactions are grouped by the subsystem or pathway that their identifiers have in BiGG, VMH, KEGG or MetaCyc, so a group may be only a fragment of its pathway.

reaction | equation | compartment | EC | gene rule | PMID
2-dehydro-D-gluconate reductase (NADH) | H+ + NADH + 2-Dehydro-D-gluconate => D-Gluconate + NAD+ | cytosol | - | WP_007199778.1 or WP_040450539.1 | -
5-dehydro-D-gluconate reductase | 5-Dehydro-D-gluconate + H+ + NADPH <=> D-Gluconate + NADP+ | cytosol | 1.1.1.69 | WP_007197222.1 or WP_007198176.1 | -
Gluconokinase | ATP + D-Gluconate => 6-Phospho-D-gluconate + ADP + H+ | cytosol | 2.7.1.12 | WP_040449177.1 | -
2-dehydro-D-gluconate reductase (NADPH) | H+ + NADPH + 2-Dehydro-D-gluconate => D-Gluconate + NADP+ | cytosol | 1.1.1.215 | WP_007199778.1 or WP_040450539.1 | -
2hh24dd hydratase | H2O + 2-Hydroxyhepta-2-4-dienedioate => 2,4-Dihydroxyhept-2-enedioate | cytosol | - | - | -
2,4-dihydroxyhept-2-ene-1,7-dioic acid aldolase | 2,4-Dihydroxyhept-2-enedioate => Pyruvate + Succinic semialdehyde | cytosol | 4.1.2.52 | WP_007198169.1 or (WP_007197665.1 and WP_007198169.1) or (WP_007198169.1 and WP_007199045.1) | -
2-dehydro-3-deoxy-6-phosphogalactonate aldolase | 2-Dehydro-3-deoxy-D-galactonate 6-phosphate <=> Glyceraldehyde 3-phosphate + Pyruvate | cytosol | 4.1.2.55 | WP_040449081.1 or WP_040449085.1 | -
Tagatose-bisphosphate aldolase | D-Tagatose 1,6-biphosphate <=> Dihydroxyacetone phosphate + Glyceraldehyde 3-phosphate | cytosol | 4.1.2.40 | WP_007199176.1 | -
Glycerol-3-phosphate dehydrogenase (NADP) | Glycerol 3-phosphate + NADP+ <=> Dihydroxyacetone phosphate + H+ + NADPH | cytosol | 1.1.1.94 | WP_007199700.1 or WP_084594697.1 | -
Methylisocitrate lyase | Methylisocitrate <=> Pyruvate + Succinate | cytosol | 4.1.3.30 | WP_007197358.1 | -
Arabinose-5-phosphate isomerase | D-Ribulose 5-phosphate <=> D-Arabinose 5-phosphate | cytosol | 5.3.1.13 | WP_007198882.1 | -
N-acetylmuramate 6-phosphate hydrolase | N-acetylmuramate 6-phosphate + H2O => N-Acetyl-D-glucosamine 6-phosphate + D-Lactate | cytosol | 4.2.1.126 | - | -
N-acetylmannosamine 6-phosphate epimerase | N-Acetyl-D-mannosamine 6-phosphate <=> N-Acetyl-D-glucosamine 6-phosphate | cytosol | 5.1.3.9 | - | -
Adenosine hydrolase | Adenosine + H2O => Adenine + D-Ribose | cytosol | 3.2.2.8 | WP_052093227.1 | -
Ribokinase | ATP + D-Ribose => ADP + H+ + Alpha-D-Ribose 5-phosphate | cytosol | 2.7.1.15 | WP_007199177.1 or WP_007199924.1 or WP_007199935.1 | -
Phosphopentomutase | Alpha-D-Ribose 1-phosphate <=> Alpha-D-Ribose 5-phosphate | cytosol | 5.4.2, 5.4.2.2, 5.4.2.7 | WP_007198906.1 or WP_007199632.1 | -
Alcohol dehydrogenase (methanol) | Methanol + NAD+ <=> Formaldehyde + H+ + NADH | cytosol | 1.1.1.244 | WP_007197855.1 | -
Alcohol dehydrogenase (glycerol) | D-Glyceraldehyde + H+ + NADH <=> Glycerol + NAD+ | cytosol | 1.1.1.72 | WP_007197150.1 or WP_007199213.1 | -
Glycerol kinase | ATP + Glycerol => ADP + Glycerol 3-phosphate + H+ | cytosol | 2.7.1.30 | WP_007198238.1 or WP_007199591.1 | -
Alcohol dehydrogenase (butanol) | NAD+ + Butanol <=> Butanal + H+ + NADH | cytosol | 1.1.1, 1.1.1.- | WP_007197855.1 or WP_007199213.1 | -
Aldehyde dehydrogenase (butanal, NAD) | Butanal + H2O + NAD+ => Butyrate (n-C4:0) + 2 H+ + NADH | cytosol | - | WP_007199627.1 | -
Altronate hydrolase | D-Altronate => 2-Dehydro-3-deoxy-D-gluconate + H2O | cytosol | 4.2.1.7 | WP_007199938.1 or WP_007199954.1 or WP_040449382.1 | -
2-dehydro-3-deoxygluconokinase | 2-Dehydro-3-deoxy-D-gluconate + ATP => 2-Dehydro-3-deoxy-D-gluconate 6-phosphate + ADP + H+ | cytosol | 2.7.1.45 | WP_007198691.1 or WP_084594671.1 | -
N-acetyl-D-mannosamine kinase | N-Acetyl-D-mannosamine + ATP => N-Acetyl-D-mannosamine 6-phosphate + ADP + H+ | cytosol | 2.7.1.60 | - | -
L-fucose isomerase | D Arabinose <=> D-Ribulose | cytosol | 5.3.1.3 | WP_084594762.1 | -
Arginine deiminase | L-Arginine + H2O => L-Citrulline + Ammonium | cytosol | 3.5.3.6 | WP_007196306.1 | -
3,5-cyclic-nucleotide phosphodiesterase | H2O + Cyclic diguanosine monophosphate => H+ + 5-Phosphoguanylyl(3->5)guanosine | cytosol | - | WP_007195923.1 or WP_007196808.1 or WP_007198078.1 or WP_007198316.1 or WP_007198420.1 or WP_007198512.1 or WP_007198922.1 | -
Cytidine hydrolase | Cytidine + H2O => Cytosine + D-Ribose | cytosol | 3.2.2.8 | WP_052093227.1 | -
Deoxyribokinase | ATP + Deoxyribose => 2-Deoxy-D-ribose 5-phosphate + ADP + H+ | cytosol | 2.7.1.15 | WP_007199924.1 or WP_007199935.1 | -
Deoxyribose-phosphate aldolase | 2-Deoxy-D-ribose 5-phosphate => Acetaldehyde + Glyceraldehyde 3-phosphate | cytosol | 4.1.2.4 | WP_007199626.1 | -
Aldehyde dehydrogenase (acetaldehyde, NAD) | Acetaldehyde + H2O + NAD+ => Acetate + 2 H+ + NADH | cytosol | 1.2.1.5 | WP_007196160.1 or WP_007197865.1 or WP_007198209.1 or WP_007199579.1 or WP_007199627.1 or WP_040450190.1 | -
Aldehyde dehydrogenase (acetaldehyde, NADP) | Acetaldehyde + H2O + NADP+ => Acetate + 2 H+ + NADPH | cytosol | 1.2.1.5 | WP_007196009.1 | -
Phosphopentomutase 2 (deoxyribose) | 2-Deoxy-D-ribose 1-phosphate <=> 2-Deoxy-D-ribose 5-phosphate | cytosol | 5.4.2.7 | WP_007199632.1 | -
D(-)-tartrate dehydratase | D-tartrate => H2O + Oxaloacetate | cytosol | 4.2.1.81 | WP_040450173.1 | -
2-methylcitrate synthase | H2O + Oxaloacetate + Propanoyl-CoA => 2-Methylcitrate + CoA + H+ | cytosol | 2.3.3.5 | WP_007198037.1 | -
2-methylcitrate dehydratase | 2-Methylcitrate => Cis-2-Methylaconitate + H2O | cytosol | 4.2.1.79 | - | -
2-methylisocitrate dehydratase | Cis-2-Methylaconitate + H2O <=> Methylisocitrate | cytosol | 4.2.1.99 | WP_007199378.1 | -
Formyl-CoA Transferase | Formyl-CoA + Oxalate <=> Formate + Oxalyl-CoA | cytosol | 2.8.3.16 | WP_007198443.1 | -
Glycerol-2-phosphate phosphatase | Glycerol 2-phosphate + H2O => Glycerol + Phosphate | cytosol | 3.1.3.19 | WP_007196253.1 or WP_007198854.1 | -
Galactarate dehydratase | D-Galactarate => 5-Dehydro-4-deoxy-D-glucarate + H2O | cytosol | 4.2.1.42 | WP_007199938.1 | -
5-dehydro-4-deoxyglucarate aldolase | 5-Dehydro-4-deoxy-D-glucarate => 2-Hydroxy-3-oxopropanoate + Pyruvate | cytosol | 4.1.2.20 | WP_007197665.1 | -
Hydroxypyruvate isomerase | Hydroxypyruvate <=> 2-Hydroxy-3-oxopropanoate | cytosol | 5.3.1.22 | WP_007196064.1 | -
Tartronate semialdehyde reductase | 2-Hydroxy-3-oxopropanoate + H+ + NADH <=> (R)-Glycerate + NAD+ | cytosol | 1.1.1.60 | WP_007197224.1 or WP_007198186.1 or WP_007198199.1 | -
Galactonate dehydratase | D-Galactonate => 2-Dehydro-3-deoxy-D-galactonate + H2O | cytosol | 4.2.1.6 | WP_040449037.1 or WP_040449081.1 | -
2-dehydro-3-deoxygalactonokinase | 2-Dehydro-3-deoxy-D-galactonate + ATP => 2-Dehydro-3-deoxy-D-galactonate 6-phosphate + ADP + H+ | cytosol | 2.7.1.58 | WP_007196193.1 or WP_084594580.1 | -
A-galactosidase (melibiose) | H2O + Melibiose => D-Galactose + D-Glucose | cytosol | 3.2.1.22 | WP_040449706.1 | -
Galactokinase | ATP + D-Galactose <=> ADP + Alpha-D-Galactose 1-phosphate + H+ | cytosol | 2.7.1.6 | - | -
UDPglucose--hexose-1-phosphate uridylyltransferase | Alpha-D-Galactose 1-phosphate + UDPglucose <=> D-Glucose 1-phosphate + UDPgalactose | cytosol | 2.7.7.12 | - | -
Phosphoglucomutase | D-Glucose 1-phosphate <=> D-Glucose 6-phosphate | cytosol | 5.4.2.5 | WP_007196505.1 or WP_007199702.1 | -
UDPglucose 4-epimerase | UDPglucose <=> UDPgalactose | cytosol | 5.1.3.2 | WP_007196134.1 or WP_007196137.1 or WP_007198813.1 or WP_007199711.1 or WP_007200086.1 | -
Xylose isomerase | D-Glucose <=> D-Fructose | cytosol | 5.3.1.5 | WP_007198958.1 | -
Hexokinase (D-fructose:ATP) | ATP + D-Fructose => ADP + D-Fructose 6-phosphate + H+ | cytosol | 2.7.1.4 | WP_007200028.1 | -
Mannose-6-phosphate isomerase | D-Mannose 6-phosphate <=> D-Fructose 6-phosphate | cytosol | 5.3.1.8 | WP_052093155.1 | -
Glucuronate isomerase (D-glucuronate) | D-Glucuronate <=> D-Fructuronate | cytosol | 5.3.1.12 | WP_007198689.1 | -
Mannonate oxidoreductase | D-Mannonate + NAD+ <=> D-Fructuronate + H+ + NADH | cytosol | 1.1.1.57 | WP_007198682.1 | -
Glucuronate isomerase (D-galacturonate) | D-Galacturonate <=> D-Tagaturonate | cytosol | 5.3.1.12 | WP_007198689.1 | -
Tagaturonate reductase | D-Altronate + NAD+ <=> H+ + NADH + D-Tagaturonate | cytosol | 1.1.1.58 | - | -
Hexokinase (D-mannose:ATP) | ATP + D-Mannose => ADP + H+ + D-Mannose 6-phosphate | cytosol | 2.7.1.7 | - | -
Phosphomannomutase | D-Mannose 1-phosphate <=> D-Mannose 6-phosphate | cytosol | 5.4.2.8 | WP_007199702.1 | -
Hydroxypyruvate reductase (NADH) | H+ + Hydroxypyruvate + NADH => (R)-Glycerate + NAD+ | cytosol | 1.1.1.81 | WP_007198795.1 or WP_007199169.1 or WP_007199652.1 or WP_007199778.1 or WP_040450539.1 | -
Hydroxypyruvate reductase (NADPH) | H+ + Hydroxypyruvate + NADPH => (R)-Glycerate + NADP+ | cytosol | 1.1.1.81 | WP_007199652.1 or WP_007199778.1 or WP_040450539.1 | -
L-idonate 5-dehydrogenase | 5-Dehydro-D-gluconate + H+ + NADH <=> L-Idonate + NAD+ | cytosol | 1.1.1.366 | WP_007198175.1 or WP_007199896.1 | -
L-indonate 5-dehydrogenase (NADP) | 5-Dehydro-D-gluconate + H+ + NADPH => L-Idonate + NADP+ | cytosol | 1.1.1.264 | WP_007198175.1 or WP_007199896.1 | -
Ketoinositol reductase | Myo-Inositol + NADP+ <=> H+ + NADPH + 2-Inosose | cytosol | - | WP_007197762.1 or WP_040449478.1 | -
B-galactosidase | H2O + Lactose => D-Galactose + D-Glucose | cytosol | 3.2.1.23 | WP_007196268.1 | -
Lactaldehyde dehydrogenase | H2O + L-Lactaldehyde + NAD+ => 2 H+ + L-Lactate + NADH | cytosol | 1.2.1.22 | WP_007197150.1 or WP_007199627.1 or WP_040450190.1 | -
Lacaldehyde reductase (S-propane-1,2-diol forming) | H+ + L-Lactaldehyde + NADH <=> (S)-Propane-1,2-diol + NAD+ | cytosol | 1.1.1.77 | WP_007199965.1 | -
Malate decarboxylating oxidoreductase (decarboxylating) | D-Malate + NAD+ => CO2 + NADH + Pyruvate | cytosol | 1.1.1.83 | WP_007198672.1 | -
Maltodextrin glucosidase (maltoheptaose) | H2O + Maltoheptaose => D-Glucose + Maltohexaose | cytosol | 3.2.1.20 | WP_040449017.1 | -
Maltodextrin glucosidase (maltohexaose) | H2O + Maltohexaose => D-Glucose + Maltopentaose | cytosol | 3.2.1.20 | WP_040449017.1 | -
Maltodextrin glucosidase (maltopentaose) | H2O + Maltopentaose => D-Glucose + Maltotetraose | cytosol | 3.2.1.74 | WP_040449017.1 | -
Maltodextrin glucosidase (maltotetraose) | H2O + Maltotetraose => D-Glucose + Maltotriose | cytosol | - | WP_040449017.1 | -
Maltodextrin glucosidase (maltotriose) | H2O + Maltotriose => D-Glucose + Maltose | cytosol | 3.2.1.20 | WP_040449017.1 | -
Maltose trehalose isomerase | Trehalose <=> Maltose | cytosol | 5.4.99.16 | WP_007196008.1 | -
Methylmalonyl-CoA mutase | Succinyl-CoA => (S)-Methylmalonyl-CoA | cytosol | - | WP_007199971.1 | -
Methylmalonyl-CoA decarboxylase | H+ + (S)-Methylmalonyl-CoA => CO2 + Propanoyl-CoA | cytosol | 4.1.1.9 | - | -
Phosphate acetyltransferase | Phosphate + Propanoyl-CoA => CoA + Propanoyl phosphate | cytosol | 2.3.1.8 | - | -
Propionate kinase | ADP + Propanoyl phosphate <=> ATP + Propionate (n-C3:0) | cytosol | 2.7.2.15 | WP_007198969.1 | -
Acetate-CoA ligase (ADP-forming) | ATP + CoA + Propionate (n-C3:0) => ADP + Phosphate + Propanoyl-CoA | cytosol | 6.2.1.13 | WP_007199467.1 | -
Methylmalonyl-CoA epimerase | (R)-Methylmalonyl-CoA <=> (S)-Methylmalonyl-CoA | cytosol | 5.1.99.1 | WP_007197622.1 or WP_040449193.1 | -
Methylmalonyl-CoA mutase | Succinyl-CoA => (R)-Methylmalonyl-CoA | cytosol | 5.4.99.2 | WP_007199971.1 | -
D-mannonate hydrolyase | D-Mannonate => 2-Dehydro-3-deoxy-D-gluconate + H2O | cytosol | 4.2.1.8 | WP_007199901.1 | -
Phenylacetate-CoA ligase | ATP + CoA + Phenylacetic acid => AMP + Phenylacetyl-CoA + Diphosphate | cytosol | 6.2.1.30 | WP_040450247.1 | -
Ring 1,2-phenylacetyl-CoA epoxidase (NADPH) | H+ + NADPH + O2 + Phenylacetyl-CoA => H2O + NADP+ + Ring 1,2-epoxyphenylacetyl-CoA | cytosol | - | WP_007198054.1 and WP_007198055.1 and WP_007198056.1 and WP_007198058.1 and WP_084594788.1 | -
Ring 1,2-epoxyphenylacetyl-CoA isomerase (oxepin-CoA forming) | Ring 1,2-epoxyphenylacetyl-CoA <=> 2-oxepin-2(3H)-ylideneacetyl-CoA | cytosol | - | WP_007198041.1 | -
Oxepin-CoA hydrolase/ 3-oxo-5,6-dehydrosuberyl-CoA semialdehyde dehydrogenase (NADP+) | 2-oxepin-2(3H)-ylideneacetyl-CoA + 2 H2O + NADP+ => 3-oxo-5,6-dehydrosuberyl-CoA + 2 H+ + NADPH | cytosol | - | WP_007198043.1 | -
3-oxo-5,6-dehydrosuberyl-CoA thiolase | 3-oxo-5,6-dehydrosuberyl-CoA + CoA => 2,3-dehydroadipyl-CoA + Acetyl-CoA | cytosol | 2.3.1.223 | WP_007198041.1 and WP_007198229.1 | -
2,3-dehydroadipyl-CoA hydratase | 2,3-dehydroadipyl-CoA + H2O <=> (3S)-3-Hydroxyadipyl-CoA | cytosol | 4.2.1.17 | - | -
3-hydroxyadipyl-CoA dehydrogenase (NAD+) | (3S)-3-Hydroxyadipyl-CoA + NAD+ <=> H+ + NADH + 3-Oxoadipyl-CoA | cytosol | 1.1.1.35 | - | -
Phosphofructokinase | ATP + D-Tagatose 6-phosphate => ADP + H+ + D-Tagatose 1,6-biphosphate | cytosol | 2.7.1.56 | WP_007197783.1 | -
Phosphoglycolate phosphatase | 2-Phosphoglycolate + H2O => Glycolate + Phosphate | cytosol | 3.1.3.18 | WP_007197748.1 or WP_007197946.1 or WP_007197950.1 or WP_007199248.1 | -
Glycolate oxidase | Glycolate + Ubiquinone-8 => Glyoxylate + Ubiquinol-8 | cytosol | - | WP_007196219.1 and WP_007196220.1 and WP_007196222.1 | -
Glycolate oxidase | Glycolate + Menaquinone 8 => Glyoxylate + Menaquinol 8 | cytosol | - | WP_007196219.1 and WP_007196220.1 and WP_007196222.1 | -
Glycolate oxidase | 2-Demethylmenaquinone 8 + Glycolate => 2-Demethylmenaquinol 8 + Glyoxylate | cytosol | - | WP_007196219.1 and WP_007196220.1 and WP_007196222.1 | -
Sucrose hydrolyzing enzyme | H2O + Sucrose => D-Fructose + D-Glucose | cytosol | 3.2.1.48 | WP_040449017.1 | -
Trehalose-6-phosphate hydrolase | H2O + Alpha,alpha'-Trehalose 6-phosphate => D-Glucose 6-phosphate + D-Glucose | cytosol | 3.2.1.93 | WP_040449017.1 or WP_040450426.1 | -
Uridine hydrolase | H2O + Uridine => D-Ribose + Uracil | cytosol | 3.2.2.3 | WP_052093227.1 | -
3-methyl-2-oxopentanoate dehydrogenase (ferredoxin) | (S)-3-Methyl-2-oxopentanoate + CoA + Ferredoxin (oxidized form 4:2) <=> CO2 + H+ + 2-Methylbutanoyl-CoA + Ferredoxin (reduced form 4:2) | cytosol | - | - | -
Xylose isomerase | D-Xylose <=> D-Xylulose | cytosol | 5.3.1.5 | WP_007198958.1 | -
Xylulokinase | ATP + D-Xylulose => ADP + H+ + D-Xylulose 5-phosphate | cytosol | 2.7.1.17 | WP_007198959.1 or WP_007199930.1 | -
Gamma-glutamyl-gamma aminobutyric acid dehydrogenase | Gamma-glutamyl-gamma-butyraldehyde + H2O + NADP+ <=> Gamma-glutamyl-gamma aminobutyric acid + 2 H+ + NADPH | cytosol | 1.2.1.- | WP_040450190.1 | -
Gamma-glutamyl-gamma-aminobutyric acid hydrolase | Gamma-glutamyl-gamma aminobutyric acid + H2O => 4-Aminobutanoate + L-Glutamate | cytosol | 3.5.1.94 | WP_007198928.1 | -
Gamma glutamyl putrescine synthase | ATP + L-Glutamate + Putrescine => ADP + Gamma-glutamyl-putrescine + H+ + Phosphate | cytosol | 6.3.1.11 | WP_007197374.1 | -
Gamma glutamyl putrescine oxidase | Gamma-glutamyl-putrescine + H2O + O2 => Gamma-glutamyl-gamma-butyraldehyde + Hydrogen peroxide + Ammonium | cytosol | - | WP_007195920.1 | -

Genes: WP_007199778.1, WP_040450539.1, WP_007197222.1, WP_007198176.1, WP_007198882.1, WP_007199467.1, WP_052093227.1, WP_007197855.1, WP_007197150.1, WP_007199213.1, WP_007196160.1, WP_007197865.1, WP_007198209.1, WP_007199579.1, WP_007199627.1, WP_040450190.1, WP_007196009.1, WP_007199938.1, WP_007199954.1, WP_040449382.1, WP_084594762.1, WP_007196306.1, WP_007195923.1, WP_007196808.1, WP_007198078.1, WP_007198316.1, WP_007198420.1, WP_007198512.1, WP_007198922.1, WP_007196193.1, WP_084594580.1, WP_007198691.1, WP_084594671.1, WP_040449081.1, WP_040449085.1, WP_007198169.1, WP_007197665.1, WP_007199045.1, WP_007199924.1, WP_007199935.1, WP_007199626.1, WP_040450173.1, WP_007198443.1, WP_007196253.1, WP_007198854.1, WP_007199700.1, WP_084594697.1, WP_040449037.1, WP_040449706.1, WP_007198928.1, WP_007195920.1, WP_007197374.1, WP_007196219.1, WP_007196220.1, WP_007196222.1, WP_007198238.1, WP_007199591.1, WP_040449177.1, WP_007198689.1, WP_007200028.1, WP_007196064.1, WP_007198795.1, WP_007199169.1, WP_007199652.1, WP_007198175.1, WP_007199896.1, WP_007197762.1, WP_040449478.1, WP_007196268.1, WP_007199965.1, WP_007198672.1, WP_052093155.1, WP_007198682.1, WP_007197358.1, WP_007198037.1, WP_007199378.1, WP_040449017.1, WP_007197622.1, WP_040449193.1, WP_007199971.1, WP_007199901.1, WP_007196008.1, WP_007198043.1, WP_007198041.1, WP_007198229.1, WP_007198054.1, WP_007198055.1, WP_007198056.1, WP_007198058.1, WP_084594788.1, WP_040450247.1, WP_007197783.1, WP_007197748.1, WP_007197946.1, WP_007197950.1, WP_007199248.1, WP_007196505.1, WP_007199702.1, WP_007198969.1, WP_007198906.1, WP_007199632.1, WP_007199177.1, WP_007199176.1, WP_040450426.1, WP_007197224.1, WP_007198186.1, WP_007198199.1, WP_007196134.1, WP_007196137.1, WP_007198813.1, WP_007199711.1, WP_007200086.1, WP_007198958.1, WP_007198959.1, WP_007199930.1